L-proline biosynthesis in Propionibacterium ruminifibrarum

Class: Amino-acid biosynthesis. Proteins placed by automatic annotation (unreviewed entries).

Sub-pathway: L-glutamate 5-semialdehyde from L-glutamate
Step 1 of 2: glutamate 5-kinase (EC 2.7.2.11). Genes: proB (PROPJV5_0511, A0A375I264)
  L-glutamate + ATP = L-glutamyl 5-phosphate + ADP [RHEA:14877]
Step 2 of 2: glutamate-5-semialdehyde dehydrogenase (EC 1.2.1.41). Genes: proA (PROPJV5_0510, A0A375I0E0)
  L-glutamate 5-semialdehyde + phosphate + NADP(+) = L-glutamyl 5-phosphate + NADPH + H(+) [RHEA:19541]

Sub-pathway: L-proline from L-glutamate 5-semialdehyde
Step 1 of 1: pyrroline-5-carboxylate reductase (EC 1.5.1.2). Genes: proC (PROPJV5_0968, A0A375HZP0)
  L-proline + NAD(+) = (S)-1-pyrroline-5-carboxylate + NADH + 2 H(+) [RHEA:14105]
  L-proline + NADP(+) = (S)-1-pyrroline-5-carboxylate + NADPH + 2 H(+) [RHEA:14109]
